EMBL GEMs Alicyclobacillus hesperidum DSM 12489: Arginine and proline metabolism
Organism: Alicyclobacillus hesperidum DSM 12489
29 reactions and 30 genes.
The model file names no subsystems; reactions are grouped by the subsystem or pathway that their identifiers have in BiGG, VMH, KEGG or MetaCyc, so a group may be only a fragment of its pathway.

1. Acetylornithine deacetylase, EC 3.5.1.16
   N2-Acetyl-L-ornithine + H2O -> Acetate + Ornithine  (cytosol)

2. Ornithine carbamoyltransferase, EC 2.1.3.3
   Carbamoyl phosphate + Ornithine <-> L-Citrulline + H+ + Phosphate  (cytosol)
   Genes: WP_040290959.1

3. Argininosuccinate synthase, EC 6.3.4.5
   L-Aspartate + ATP + L-Citrulline -> AMP + N(omega)-(L-Arginino)succinate + H+ + Diphosphate  (cytosol)
   Genes: WP_006448317.1

4. Argininosuccinate lyase, EC 4.3.2.1
   N(omega)-(L-Arginino)succinate <-> L-Arginine + Fumarate  (cytosol)
   Genes: WP_074693664.1

5. Arginine decarboxylase, EC 4.1.1.19
   L-Arginine + H+ -> Agmatine + CO2  (cytosol)
   Genes: WP_074691693.1

6. Agmatinase, EC 3.5.3.11
   Agmatine + H2O -> Putrescine + Urea  (cytosol)
   Genes: WP_006445936.1

7. Putrescine Transaminase, EC 2.6.1.82
   2-Oxoglutarate + Putrescine -> 4-Aminobutanal + L-Glutamate  (cytosol)

8. Aminobutyraldehyde dehydrogenase, EC 1.2.1.3
   4-Aminobutanal + H2O + NAD+ -> 4-Aminobutanoate + 2 H+ + NADH  (cytosol)
   Genes: WP_074691553.1 or WP_074691646.1

9. 4-aminobutyrate transaminase, EC 2.6.1.19
   4-Aminobutanoate + 2-Oxoglutarate -> L-Glutamate + Succinic semialdehyde  (cytosol)
   Genes: WP_006446703.1 or WP_083341297.1

10. N-acetylglutamate synthase, EC 2.3.1.1
   Acetyl-CoA + L-Glutamate -> N-Acetyl-L-glutamate + CoA + H+  (cytosol)
   Genes: WP_006448313.1

11. Acetylglutamate kinase, EC 2.7.2.8
   N-Acetyl-L-glutamate + ATP -> N-Acetyl-L-glutamyl 5-phosphate + ADP  (cytosol)
   Genes: WP_074693663.1

12. N-acetyl-g-glutamyl-phosphate reductase, EC 1.2.1.38
   N-Acetyl-L-glutamate 5-semialdehyde + NADP+ + Phosphate <-> N-Acetyl-L-glutamyl 5-phosphate + H+ + NADPH  (cytosol)
   Genes: WP_074693662.1

13. Acetylornithine transaminase, EC 2.6.1.11
   N2-Acetyl-L-ornithine + 2-Oxoglutarate <-> N-Acetyl-L-glutamate 5-semialdehyde + L-Glutamate  (cytosol)
   Genes: WP_083341297.1

14. Glutamate 5-kinase, EC 2.7.2.11
   ATP + L-Glutamate -> ADP + L-Glutamate 5-phosphate  (cytosol)
   Genes: WP_074693359.1

15. Glutamate-5-semialdehyde dehydrogenase, EC 1.2.1.41
   L-Glutamate 5-phosphate + H+ + NADPH -> L-Glutamate 5-semialdehyde + NADP+ + Phosphate  (cytosol)
   Genes: WP_083341243.1

16. L-glutamate 5-semialdehyde dehydratase (spontaneous)
   L-Glutamate 5-semialdehyde -> 1-Pyrroline-5-carboxylate + H+ + H2O  (cytosol)
   Genes: none (spontaneous)

17. 1-pyrroline-5-carboxylate dehydrogenase, EC 1.5.1.12
   1-Pyrroline-5-carboxylate + 2 H2O + NAD+ -> L-Glutamate + H+ + NADH  (cytosol)
   Genes: WP_074691610.1 or WP_074693121.1

18. 2-keto-4-methylthiobutyrate transamination, EC 2.6.1.5, 2.6.1.57
   L-Glutamate + 2-keto-4-methylthiobutyrate -> 2-Oxoglutarate + L-Methionine  (cytosol)
   Genes: WP_040290698.1

19. Ornithine transaminase, EC 2.6.1.13
   2-Oxoglutarate + Ornithine -> L-Glutamate + L-Glutamate 5-semialdehyde  (cytosol)
   Genes: WP_074693124.1 or WP_083341297.1

20. Pyrroline-5-carboxylate reductase, EC 1.5.1.2
   1-Pyrroline-5-carboxylate + 2 H+ + NADPH -> NADP+ + L-Proline  (cytosol)
   Genes: WP_006448145.1 or WP_074693451.1

21. Glutamate 5 semialdehyde dehydrogenase, EC 1.2.1.41
   L-Glutamate 5-phosphate + H+ + NADH -> L-Glutamate 5-semialdehyde + NAD+ + Phosphate  (cytosol)
   Genes: WP_083341243.1

22. Succinate-semialdehyde dehydrogenase (NAD), EC 1.2.1.24
   H2O + NAD+ + Succinic semialdehyde -> 2 H+ + NADH + Succinate  (cytosol)
   Genes: WP_006447599.1 or WP_074692134.1

23. Succinate-semialdehyde dehydrogenase (NADP), EC 1.2.1.79
   H2O + NADP+ + Succinic semialdehyde -> 2 H+ + NADPH + Succinate  (cytosol)
   Genes: WP_074691646.1 or WP_074692134.1

24. Spermidine synthase, EC 2.5.1.16
   S-Adenosylmethioninamine + Putrescine -> 5-Methylthioadenosine + H+ + Spermidine  (cytosol)
   Genes: WP_006445937.1

25. 5  methylthioadenosine phosphorylase, EC 2.4.2.28
   5-Methylthioadenosine + Phosphate -> Adenine + 5-Methylthio-5-deoxy-D-ribose 1-phosphate  (cytosol)
   Genes: WP_074693527.1

26. 5-methylthioribose-1-phosphate isomerase, EC 5.3.1.23
   5-Methylthio-5-deoxy-D-ribose 1-phosphate <-> 5-Methylthio-5-deoxy-D-ribulose 1-phosphate  (cytosol)
   Genes: WP_074693519.1

27. 5-Methylthio-5-deoxy-D-ribulose 1-phosphate dehydratase, EC 4.2.1.109
   5-Methylthio-5-deoxy-D-ribulose 1-phosphate -> H2O + 2,3-diketo-5-methylthio-1-phosphopentane  (cytosol)
   Genes: WP_074692727.1

28. Adenosylmethionine decarboxylase, EC 4.1.1.50
   S-Adenosyl-L-methionine + H+ -> S-Adenosylmethioninamine + CO2  (cytosol)
   Genes: WP_006448028.1

29. Carbamoyl-phosphate synthase (glutamine-hydrolysing), EC 6.3.5.5
   2 ATP + L-Glutamine + H2O + Bicarbonate -> 2 ADP + Carbamoyl phosphate + L-Glutamate + 2 H+ + Phosphate  (cytosol)
   Genes: WP_006446879.1 or (WP_006446881.1 and WP_074693182.1)